DUMP biosynthesis in Zooshikella ganghwensis

Class: Pyrimidine metabolism. Proteins placed by automatic annotation (unreviewed entries).

Sub-pathway: dUMP from dCTP (dUTP route)
Step 1 of 2: dCTP deaminase (EC 3.5.4.13). Genes: dcd (B9G39_17225, A0A4P9VR08)
  dCTP + H2O + H(+) = dUTP + NH4(+) [RHEA:22680]
Step 2 of 2: dUTP diphosphatase (EC 3.6.1.23). Genes: dut (B9G39_01100, A0A4V1IN15)
  dUTP + H2O = dUMP + diphosphate + H(+) [RHEA:10248]
